Glycolysis in Pseudooceanicola batsensis HTCC2597

Class: Carbohydrate degradation. Proteins placed by automatic annotation (unreviewed entries).

Sub-pathway: D-glyceraldehyde 3-phosphate and glycerone phosphate from D-glucose
Step 2 of 4: glucose-6-phosphate isomerase (EC 5.3.1.9). Genes: pgi (OB2597_02952, A3TXI4)
  alpha-D-glucose 6-phosphate = beta-D-fructose 6-phosphate [RHEA:11816]

Sub-pathway: D-glyceraldehyde 3-phosphate from glycerone phosphate
Step 1 of 1: triose-phosphate isomerase (EC 5.3.1.1). Genes: tpiA (OB2597_01092, A3U2R1)
  D-glyceraldehyde 3-phosphate = dihydroxyacetone phosphate [RHEA:18585]

Sub-pathway: pyruvate from D-glyceraldehyde 3-phosphate
Step 2 of 5: phosphoglycerate kinase (EC 2.7.2.3). Genes: pgk (OB2597_04495, A3U3N1)
  (2R)-3-phosphoglycerate + ATP = (2R)-3-phospho-glyceroyl phosphate + ADP [RHEA:14801]
Step 3 of 5: phosphoglycerate mutase (2,3-diphosphoglycerate-dependent) (EC 5.4.2.11); phosphoglycerate mutase (2,3-diphosphoglycerate-independent) (EC 5.4.2.12). Genes: gpmI (OB2597_13813, A3TYJ1)
  (2R)-2-phosphoglycerate = (2R)-3-phosphoglycerate [RHEA:15901]
Step 4 of 5: phosphopyruvate hydratase (EC 4.2.1.11). Genes: eno (OB2597_02982, A3TXJ0)
  (2R)-2-phosphoglycerate = phosphoenolpyruvate + H2O [RHEA:10164]
Step 5 of 5: pyruvate kinase (EC 2.7.1.40). Genes: OB2597_10686 (A3TVQ7)
  pyruvate + ATP = phosphoenolpyruvate + ADP + H(+) [RHEA:18157]

Not placed at a step:
Other members. Genes: OB2597_04490 (A3U3N0)
